Homologous recombination - Candidatus Kinetoplastidibacterium blastocrithidiae (ex Strigomonas culicis)
KEGG pathway kbl03440
Organism: Candidatus Kinetoplastidibacterium blastocrithidiae (ex Strigomonas culicis) (Prokaryotes > Bacteria > Betaproteobacteria > Kinetoplastidibacterium)
Projected from a reference pathway through KEGG orthologs, so not all of it need apply to this organism.
Class: Genetic Information Processing > Replication and repair

Homologous recombination (HR) is essential for the accurate repair of DNA double-strand breaks (DSBs), potentially lethal lesions. HR takes place in the late S-G2 phase of the cell cycle and involves the generation of a single-stranded region of DNA, followed by strand invasion, formation of a Holliday junction, DNA synthesis using the intact strand as a template, branch migration and resolution. It is investigated that RecA/Rad51 family proteins play a central role. The breast cancer susceptibility protein Brca2 and the RecQ helicase BLM (Bloom syndrome mutated) are tumor suppressors that maintain genome integrity, at least in part, through HR.

## Genes
* recJ (CKBE_00427): single-stranded-DNA-specific exonuclease [K07462; EC 3.1.-.-]
* CKBE_00115: single-strand DNA-binding protein [K03111]
* CKBE_00569: DNA repair protein RecO [K03584]
* recA (CKBE_00334): recombination protein RecA [K03553]
* polA (CKBE_00523): DNA polymerase I [K02335; EC 2.7.7.7]
* ruvA (CKBE_00653): holliday junction DNA helicase RuvA [K03550]
* ruvB (CKBE_00654): holliday junction DNA helicase RuvB [K03551; EC 5.6.2.4]
* ruvC (CKBE_00652): crossover junction endodeoxyribonuclease RuvC [K01159; EC 3.1.21.10]
* recG (CKBE_00469): ATP-dependent DNA helicase RecG [K03655; EC 5.6.2.4]
* CKBE_00696: DNA polymerase III subunit alpha 1 [K02337; EC 2.7.7.7]
* dnaN (CKBE_00168): DNA polymerase III subunit beta [K02338; EC 2.7.7.7]
* CKBE_00299: DNA polymerase III, tau subunit [K02343; EC 2.7.7.7]
* CKBE_00714: hypothetical protein [K02340; EC 2.7.7.7]
* CKBE_00462: hypothetical protein [K02341; EC 2.7.7.7]
* dnaQ (CKBE_00012): DNA polymerase III subunit epsilon [K02342; EC 2.7.7.7]
* CKBE_00567: hypothetical protein [K02339; EC 2.7.7.7]
* priA (CKBE_00224): primosomal protein N' [K04066; EC 5.6.2.4]
* priB (CKBE_00491): primosomal replication protein N [K02686]
